# Glycerolipid metabolism - Pseudomonas amygdali
KEGG pathway pamg00561
Organism: Pseudomonas amygdali (Prokaryotes > Bacteria > other Gammaproteobacteria > Pseudomonas)
Derived from the reference map by orthology, which does not show that the pathway is active here.
Class: Metabolism > Lipid metabolism

Reactions:
* sn-Glycerol 3-phosphate => 1-Acyl-sn-glycerol 3-phosphate. sn-Glycerol 3-phosphate + Acyl-CoA <=> 1-Acyl-sn-glycerol 3-phosphate + CoA (R00851, EC 2.3.1.15). Catalysed by glycerol-3-phosphate O-acyltransferase: BKM19_009610.
* 1-Acyl-sn-glycerol 3-phosphate => Phosphatidate. Phosphatidate + CoA <=> 1-Acyl-sn-glycerol 3-phosphate + Acyl-CoA (R02241, EC 2.3.1.51). Catalysed by 1-acyl-sn-glycerol-3-phosphate acyltransferase: BKM19_000575.
* Glycerol => sn-Glycerol 3-phosphate. ATP + Glycerol <=> ADP + sn-Glycerol 3-phosphate (R00847, EC 2.7.1.30). Catalysed by glycerol kinase: glpK (BKM19_023130), BKM19_013750.
* Acyl phosphate + sn-Glycerol 3-phosphate => 1-Acyl-sn-glycerol 3-phosphate. Acyl phosphate + sn-Glycerol 3-phosphate <=> 1-Acyl-sn-glycerol 3-phosphate + Orthophosphate (R12241, EC 2.3.1.275). Catalysed by acyl phosphate:glycerol-3-phosphate acyltransferase: BKM19_026975.
* 1,2-Diacyl-sn-glycerol => Phosphatidate. ATP + 1,2-Diacyl-sn-glycerol <=> ADP + Phosphatidate (R02240, EC 2.7.1.107). Catalysed by diacylglycerol kinase (ATP): BKM19_009930.
* Glycerone => Glycerone phosphate. Phosphoenolpyruvate + Glycerone <=> Pyruvate + Glycerone phosphate (R01012, EC 2.7.1.121). Catalysed by phosphoenolpyruvate---glycerone phosphotransferase subunit DhaK: BKM19_015850; phosphoenolpyruvate---glycerone phosphotransferase subunit DhaL: dhaL (BKM19_015845).
* D-Glyceraldehyde <=> D-Glycerate. D-Glyceraldehyde + NAD+ + H2O <=> D-Glycerate + NADH + H+ (R01752, EC 1.2.1.3). Catalysed by aldehyde dehydrogenase (NAD+): BKM19_020665, BKM19_019925.
* D-Glycerate => 2-Phospho-D-glycerate. D-Glycerate + ATP <=> 2-Phospho-D-glycerate + ADP (R08572, EC 2.7.1.165). Catalysed by glycerate 2-kinase: BKM19_018280.
* Glycerol <=> D-Glyceraldehyde. Glycerol + NADP+ <=> D-Glyceraldehyde + NADPH + H+ (R01041, EC 1.1.1.2). Catalysed by alcohol dehydrogenase (NADP+): BKM19_015150, BKM19_012575.
* Acyl-[acyl-carrier protein] => Acyl phosphate. Acyl-[acyl-carrier protein] + Orthophosphate <=> Acyl phosphate + Acyl-carrier protein (R12240, EC 2.3.1.274). Catalysed by phosphate acyltransferase: BKM19_010710.
